Pathway: Tyrosine metabolism - Beutenbergia cavernae
KEGG pathway bcv00350
Organism: Beutenbergia cavernae (Prokaryotes > Bacteria > Actinomycetota > Beutenbergia)
Projected from a reference pathway through KEGG orthologs, so not all of it need apply to this organism.
Class: Metabolism > Amino acid metabolism

Homoprotocatechuate degradation, homoprotocatechuate => 2-oxohept-3-enedioate (module M00533, partly present)
Step 1: 3,4-Dihydroxyphenylacetate <=> 2-Hydroxy-5-carboxymethylmuconate semialdehyde. Reaction R03303. No gene is listed for this step.
Step 2: 2-Hydroxy-5-carboxymethylmuconate semialdehyde <=> 5-Carboxymethyl-2-hydroxymuconate. 2-Hydroxy-5-carboxymethylmuconate semialdehyde + NAD+ + H2O <=> 5-Carboxymethyl-2-hydroxymuconate + NADH + H+ (R04418, EC 1.2.1.60). Catalysed by 5-carboxymethyl-2-hydroxymuconic-semialdehyde dehydrogenase: Bcav_0867.
Step 3: 5-Carboxymethyl-2-hydroxymuconate => 5-Carboxy-2-oxohept-3-enedioate. Reaction R04379. No gene is listed for this step.
Step 4: 5-Carboxy-2-oxohept-3-enedioate => 2-Hydroxyhepta-2,4-dienedioate. 5-Carboxy-2-oxohept-3-enedioate <=> 2-Hydroxyhepta-2,4-dienedioate + CO2 (R04380, EC 4.1.1.68). Catalysed by 5-oxopent-3-ene-1,2,5-tricarboxylate decarboxylase / 2-hydroxyhepta-2,4-diene-1,7-dioate isomerase: Bcav_0869.
Step 5: 2-Hydroxyhepta-2,4-dienedioate <=> 2-Oxohept-3-enedioate. 2-Oxohept-3-enedioate <=> 2-Hydroxyhepta-2,4-dienedioate (R04134, EC 5.3.3.-). Catalysed by 5-oxopent-3-ene-1,2,5-tricarboxylate decarboxylase / 2-hydroxyhepta-2,4-diene-1,7-dioate isomerase: Bcav_0869.

Further reactions
* L-Tyrosine <=> 3-(4-Hydroxyphenyl)pyruvate. L-Tyrosine + 2-Oxoglutarate <=> 3-(4-Hydroxyphenyl)pyruvate + L-Glutamate (R00734, EC 2.6.1.1, 2.6.1.9). Catalysed by aspartate aminotransferase: Bcav_3164; histidinol-phosphate aminotransferase: Bcav_3969, Bcav_2393.
* 4-Hydroxyphenylacetate => 3,4-Dihydroxyphenylacetate. 4-Hydroxyphenylacetate + Oxygen + NADH + H+ <=> 3,4-Dihydroxyphenylacetate + NAD+ + H2O (R02698, EC 1.14.14.9). Catalysed by 4-hydroxyphenylacetate 3-monooxygenase: Bcav_0870.
* Succinate semialdehyde => Succinate. Succinate semialdehyde + NAD+ + H2O <=> Succinate + NADH + H+ (R00713, EC 1.2.1.16). Catalysed by succinate-semialdehyde dehydrogenase / glutarate-semialdehyde dehydrogenase: Bcav_0735, Bcav_1896.
* Succinate semialdehyde => Succinate. Succinate semialdehyde + NADP+ + H2O <=> Succinate + NADPH + H+ (R00714, EC 1.2.1.16, 1.2.1.79). Catalysed by succinate-semialdehyde dehydrogenase / glutarate-semialdehyde dehydrogenase: Bcav_0735, Bcav_1896.
* 3-Hydroxyphenylacetate => 3,4-Dihydroxyphenylacetate. 3-Hydroxyphenylacetate + Oxygen + NADH + H+ <=> 3,4-Dihydroxyphenylacetate + NAD+ + H2O (R03299, EC 1.14.14.9). Catalysed by 4-hydroxyphenylacetate 3-monooxygenase: Bcav_0870.
* 3,4-Dihydroxyphenylethyleneglycol <=> 3,4-Dihydroxymandelaldehyde. 3,4-Dihydroxyphenylethyleneglycol + NAD+ <=> 3,4-Dihydroxymandelaldehyde + NADH + H+ (R04880, EC 1.1.1.1). Catalysed by alcohol dehydrogenase: Bcav_3663.

Compounds on the reference map, across all species
Pyruvate; Succinate; L-Tyrosine; Fumarate; Phenol; Acetoacetate; Succinate semialdehyde; 3,4-Dihydroxy-L-phenylalanine; Tyramine; Hydroquinone; Homogentisate; L-Noradrenaline; 2,5-Dihydroxybenzoate; 4-Hydroxyphenylacetate; L-Adrenaline; 4-Coumarate; Dopaquinone; 4-Maleylacetoacetate; 3,5-Diiodo-L-tyrosine; 4-Fumarylacetoacetate; 3,4-Dihydroxyphenylacetate; 3-(4-Hydroxyphenyl)pyruvate; Maleic acid; L-Dopachrome; Thyroxine; Rosmarinate; Maleylpyruvate; N-Methyltyramine; Triiodothyronine; 3-Fumarylpyruvate; 3-Iodo-L-tyrosine; 2-Oxohept-3-enedioate; 4-Chlorophenylacetate; Dopamine; 4-Hydroxyphenylacetaldehyde; (R)-3-(4-Hydroxyphenyl)lactate; 3,4-Dihydroxyphenylacetaldehyde; 3-(3,4-Dihydroxyphenyl)pyruvate; 5-Carboxy-2-oxohept-3-enedioate; 5,6-Dihydroxyindole-2-carboxylate; 5-Carboxymethyl-2-hydroxymuconate; 3-Amino-3-(4-hydroxyphenyl)propanoate; 2-Hydroxy-5-carboxymethylmuconate semialdehyde; 4-(L-Alanin-3-yl)-2-hydroxy-cis,cis-muconate 6-semialdehyde; 5-(L-Alanin-3-yl)-2-hydroxy-cis,cis-muconate 6-semialdehyde; 4-Hydroxyphenylacetyl-CoA; 2-Hydroxy-3-(4-hydroxyphenyl)propenoate; 3,4-Dihydroxyphenylethyleneglycol; 3,4-Dihydroxymandelaldehyde; 5,6-Dihydroxyindole; Indole-5,6-quinone; 3,4-Dihydroxymandelate; 3-Methoxy-4-hydroxyphenylacetaldehyde; Homovanillate; 3-Methoxy-4-hydroxyphenylglycolaldehyde; 3-Methoxy-4-hydroxymandelate; Gentisate aldehyde; 3-Methoxytyramine; L-Metanephrine; L-Normetanephrine; 3-Hydroxyphenylacetate; 3-Methoxy-4-hydroxyphenylethyleneglycol; 4-Hydroxyphenylacetylglutamic acid; p-Hydroxyphenylacetylglycine; 2-Hydroxyhepta-2,4-dienedioate; 2-Carboxy-2,3-dihydro-5,6-dihydroxyindole; 4-Hydroxyphenylethanol; Salidroside; Stizolobate; Stizolobinate; Hordenine; 2,4-Dihydroxyhept-2-enedioate; 3,4-Dihydroxyphenylpropanoate; Cysteinyldopa; Phaeomelanin; Eumelanin; 5,6-Indolequinone-2-carboxylic acid; (R)-3-(3,4-Dihydroxyphenyl)lactate

Related pathways
* Citrate cycle (TCA cycle); Phenylalanine metabolism; Phenylalanine, tyrosine and tryptophan biosynthesis; Pyruvate metabolism; Butanoate metabolism
